# RNA processing > organelle machinery > RNA modification > A-to-I RNA editing > chloroplast-tRNA adenosine deaminase

Organism: Trochodendron aralioides
Source: MapMan bin assignment (PLAZA 5.0)

Genes assigned to this bin (2):
- TAR629G0806
- TAR622G0197

Identifier: 16.11.3.4.1
Parent bin: RNA processing > organelle machinery > RNA modification > A-to-I RNA editing
